Acetoin degradation in Allosaccharopolyspora coralli

Class: Ketone degradation. Proteins placed by automatic annotation (unreviewed entries).

Other members. Genes: GIY23_07980 (A0A5Q3Q7Q2)
